Glycolysis in Abiotrophia defectiva ATCC 49176

Class: Carbohydrate degradation. Proteins placed by automatic annotation (unreviewed entries).

Sub-pathway: D-glyceraldehyde 3-phosphate and glycerone phosphate from D-glucose
Step 2 of 4: glucose-6-phosphate isomerase (EC 5.3.1.9). Genes: pgi (GCWU000182_001643, W1Q1M8)
  alpha-D-glucose 6-phosphate = beta-D-fructose 6-phosphate [RHEA:11816]
Step 3 of 4: 6-phosphofructokinase (EC 2.7.1.11). Genes: pfkA (GCWU000182_001344, W1Q2A1)
  beta-D-fructose 6-phosphate + ATP = beta-D-fructose 1,6-bisphosphate + ADP + H(+) [RHEA:16109]

Sub-pathway: D-glyceraldehyde 3-phosphate from glycerone phosphate
Step 1 of 1: triose-phosphate isomerase (EC 5.3.1.1). Genes: tpiA (GCWU000182_000390, W1Q487)
  D-glyceraldehyde 3-phosphate = dihydroxyacetone phosphate [RHEA:18585]

Sub-pathway: pyruvate from D-glyceraldehyde 3-phosphate
Step 2 of 5: phosphoglycerate kinase (EC 2.7.2.3). Genes: pgk (GCWU000182_000391, W1Q4D3)
  (2R)-3-phosphoglycerate + ATP = (2R)-3-phospho-glyceroyl phosphate + ADP [RHEA:14801]
Step 3 of 5: phosphoglycerate mutase (2,3-diphosphoglycerate-dependent) (EC 5.4.2.11); phosphoglycerate mutase (2,3-diphosphoglycerate-independent) (EC 5.4.2.12). Genes: gpmI (GCWU000182_000389, W1Q6C5), gpmA (GCWU000182_000005, W1Q6H9)
  (2R)-2-phosphoglycerate = (2R)-3-phosphoglycerate [RHEA:15901]
Step 4 of 5: phosphopyruvate hydratase (EC 4.2.1.11). Genes: eno (GCWU000182_000388, W1Q478)
  (2R)-2-phosphoglycerate = phosphoenolpyruvate + H2O [RHEA:10164]
Step 5 of 5: pyruvate kinase (EC 2.7.1.40). Genes: GCWU000182_001345 (W1Q5P7)
  pyruvate + ATP = phosphoenolpyruvate + ADP + H(+) [RHEA:18157]
